A KEGG organism pathway
Organism: Bucephala clangula (common goldeneye) (Eukaryotes > Animals > Birds > Anseriformes)
Derived from the reference map by orthology, which does not show that the pathway is active here.
Only part of this genome's gene assignments is listed here.

## Reaction sequence 1 (genes listed for only part of it)
1. (Gal)2 (GlcA)1 (Xyl)1 (Ser)1 => (Gal)2 (GalNAc)1 (GlcA)1 (Xyl)1 (Ser)1. Reaction R05929.
2. (Gal)2 (GalNAc)1 (GlcA)1 (Xyl)1 (Ser)1 => (Gal)2 (GalNAc)1 (GlcA)2 (Xyl)1 (Ser)1. UDP-D-glucuronate + G00158 <=> UDP + G00159 (R05931, EC 2.4.1.226). Catalysed by chondroitin polymerizing factor: CHPF (308445792).
3. (Gal)2 (GalNAc)1 (GlcA)2 (Xyl)1 (Ser)1 => (Gal)2 (GalNAc)2 (GlcA)2 (Xyl)1 (Ser)1. UDP-N-acetyl-D-galactosamine + G00159 <=> UDP + G00160 (R05932, EC 2.4.1.175). Catalysed by chondroitin polymerizing factor: CHPF.

## Further reactions
  (Xyl)1 (Ser)1 => (Gal)1 (Xyl)1 (Ser)1. UDP-D-galactose + G00154 <=> UDP + G00155 (R05926, EC 2.4.1.133). Catalysed by xylosylprotein 4-beta-galactosyltransferase: B4GALT7 (308449257).
  Chondroitin <=> Dermatan (R04104, EC 5.1.3.19). Catalysed by chondroitin-glucuronate 5-epimerase: DSEL (308440766), DSE (308456746).

## Other genes on the map
  CHST11 (308442133): chondroitin 4-sulfotransferase 11 [K01017; EC 2.8.2.5]
  CHST7 (308443236): chondroitin 6-sulfotransferase 7 [K04743; EC 2.8.2.17]
  CHST13 (308447689): chondroitin 4-sulfotransferase 13 [K07779; EC 2.8.2.5]
  CHST14 (308444711): dermatan 4-sulfotransferase 1 [K08105; EC 2.8.2.35]

Name of this pathway: Glycosaminoglycan biosynthesis - chondroitin sulfate / dermatan sulfate - Bucephala clangula (common goldeneye)
KEGG pathway bcla00532
Class: Metabolism > Glycan biosynthesis and metabolism

## Modules complete in this genome
  Glycosaminoglycan biosynthesis, chondroitin sulfate backbone (M00058)
